Archaeal ribosomal proteins in Lentibacillus amyloliquefaciens LAM0015

Genome GCF_001307805.1 (Bacilli); 3 of 33 orthologous groups present.

- Rpl7Ae, Ribosomal protein L7Ae (RNA K-turn-binding protein) (COG1358): AOX59_RS01950 (WP_068441082.1, 100 aa), AOX59_RS12890 (WP_068448321.1, 83 aa)
- RPL14A, Ribosomal protein L14E/L6E/L27E (COG2163): AOX59_RS12750 (WP_068446076.1, 106 aa)
- RPL43A, Ribosomal protein L37AE/L43A (COG1997): AOX59_RS15865 (WP_068446883.1, 322 aa)
Not found in this genome: RPP1A (COG2058), RPL13 (COG4352), RPL15A (COG1632), RPL18A (COG1727), RPL19A (COG2147), RPL20A (COG2157), RPL21A (COG2139), RPL24A (COG2075), RPL30E (COG1911), RPL31A (COG2097), Rpl32e (COG1717), RPL34A (COG2174), Rpl35A (COG2451), RPL37A (COG2126), RPL39 (COG2167), RPL40A (COG1552), RPL42A (COG1631), RPS3A (COG1890), RPS4A (COG1471), RPS6A (COG2125), RPS8A (COG2007), RPS17A (COG1383), RPS19A (COG2238), RPS24A (COG2004), RPS25 (COG4901), RPS26B (COG4830), RPS27ae (COG1998), RPS27A (COG2051), RPS28A (COG2053), RPS30 (COG4919)
